CTP biosynthesis via de novo pathway in Pelagerythrobacter rhizovicinus

Class: Pyrimidine metabolism. Proteins placed by automatic annotation (unreviewed entries).

Sub-pathway: UDP from UMP (UMPK route)
Step 1 of 1: UMP kinase (EC 2.7.4.22). Genes: pyrH (ETX26_07135, A0A4Q2KPD1)
  UMP + ATP = UDP + ADP [RHEA:24400]

Sub-pathway: CTP from UDP
Step 2 of 2: CTP synthase (glutamine hydrolyzing) (EC 6.3.4.2). Genes: pyrG (ETX26_04930, A0A4Q2KQZ7)
  UTP + L-glutamine + ATP + H2O = CTP + L-glutamate + ADP + phosphate + 2 H(+) [RHEA:26426]
  L-glutamine + H2O = L-glutamate + NH4(+) [RHEA:15889]
  UTP + NH4(+) + ATP = CTP + ADP + phosphate + 2 H(+) [RHEA:16597]
